A KEGG organism pathway
Organism: Metapseudomonas resinovorans (Prokaryotes > Bacteria > other Gammaproteobacteria > Metapseudomonas)
The steps and any description are KEGG's general ones. This genome's genes are matched to them by orthology.

## Reaction sequence 1 (genes listed for only part of it)
(1) Sulfur-carrier protein => Adenylyl-[sulfur-carrier protein]. Reaction R07459. No gene is listed for this step.
(2) Adenylyl-[sulfur-carrier protein] => Thiocarboxy-[sulfur-carrier protein]. [Enzyme]-S-sulfanylcysteine + Adenylyl-[sulfur-carrier protein] + Reduced acceptor <=> AMP + Thiocarboxy-[sulfur-carrier protein] + [Enzyme]-cysteine + Acceptor (R07461, EC 2.8.1.4). Catalysed by tRNA uracil 4-sulfurtransferase: thiI (PCA10_53340).
(3) New starting compound: Glycine => Iminoglycine. Glycine + Oxygen <=> Iminoglycine + Hydrogen peroxide (R07463, EC 1.4.3.19). Catalysed by glycine oxidase: PCA10_09410.
(4) 1-Deoxy-D-xylulose 5-phosphate + Iminoglycine + Thiocarboxy-[sulfur-carrier protein] => 2-[(2R,5Z)-2-Carboxy-4-methylthiazol-5(2H)-ylidene]ethyl phosphate. 1-Deoxy-D-xylulose 5-phosphate + Iminoglycine + Thiocarboxy-[sulfur-carrier protein] <=> 2-[(2R,5Z)-2-Carboxy-4-methylthiazol-5(2H)-ylidene]ethyl phosphate + Sulfur-carrier protein + 2 H2O (R10247, EC 2.8.1.10). Catalysed by thiazole synthase: thiG (PCA10_02750).
(5) 2-[(2R,5Z)-2-Carboxy-4-methylthiazol-5(2H)-ylidene]ethyl phosphate => 2-(2-Carboxy-4-methylthiazol-5-yl)ethyl phosphate. Reaction R09977. No gene is listed for this step.
(6) New starting compound: Aminoimidazole ribotide => 4-Amino-2-methyl-5-(phosphooxymethyl)pyrimidine. Aminoimidazole ribotide + S-Adenosyl-L-methionine <=> 4-Amino-2-methyl-5-(phosphooxymethyl)pyrimidine + 5'-Deoxyadenosine + L-Methionine + Formate + CO (R03472, EC 4.1.99.17). Catalysed by phosphomethylpyrimidine synthase: thiC (PCA10_52110).
(7) 4-Amino-2-methyl-5-(phosphooxymethyl)pyrimidine => 4-Amino-5-hydroxymethyl-2-methylpyrimidine diphosphate. ATP + 4-Amino-2-methyl-5-(phosphooxymethyl)pyrimidine <=> ADP + 4-Amino-5-hydroxymethyl-2-methylpyrimidine diphosphate (R04509, EC 2.7.4.7). Catalysed by hydroxymethylpyrimidine/phosphomethylpyrimidine kinase: thiD (PCA10_08200).
(8) 4-Amino-5-hydroxymethyl-2-methylpyrimidine diphosphate + 2-(2-Carboxy-4-methylthiazol-5-yl)ethyl phosphate => Thiamin monophosphate. 4-Amino-5-hydroxymethyl-2-methylpyrimidine diphosphate + 2-(2-Carboxy-4-methylthiazol-5-yl)ethyl phosphate <=> Thiamin monophosphate + Diphosphate + CO2 (R10712, EC 2.5.1.3). Catalysed by thiamine-phosphate pyrophosphorylase: thiE (PCA10_08190).
(9) Thiamin monophosphate => Thiamin diphosphate. ATP + Thiamin monophosphate <=> ADP + Thiamin diphosphate (R00617, EC 2.7.4.16). Catalysed by thiamine-monophosphate kinase: thiL (PCA10_06790).

## Reaction sequence 2 (genes listed for only part of it)
(1) 5-(2-Hydroxyethyl)-4-methylthiazole => 4-Methyl-5-(2-phosphooxyethyl)thiazole. Reaction R04448. No gene is listed for this step.
(2) New starting compound: 4-Amino-5-hydroxymethyl-2-methylpyrimidine => 4-Amino-2-methyl-5-(phosphooxymethyl)pyrimidine. ATP + 4-Amino-5-hydroxymethyl-2-methylpyrimidine <=> ADP + 4-Amino-2-methyl-5-(phosphooxymethyl)pyrimidine (R03471, EC 2.7.1.49). Catalysed by hydroxymethylpyrimidine/phosphomethylpyrimidine kinase: thiD.
(3) 4-Amino-2-methyl-5-(phosphooxymethyl)pyrimidine => 4-Amino-5-hydroxymethyl-2-methylpyrimidine diphosphate. Reaction R04509 (thiD), as in step 7 of reaction sequence 1.
(4) 4-Amino-5-hydroxymethyl-2-methylpyrimidine diphosphate + 4-Methyl-5-(2-phosphooxyethyl)thiazole => Thiamin monophosphate. 4-Amino-5-hydroxymethyl-2-methylpyrimidine diphosphate + 4-Methyl-5-(2-phosphooxyethyl)thiazole <=> Diphosphate + Thiamin monophosphate (R03223, EC 2.5.1.3). Catalysed by thiamine-phosphate pyrophosphorylase: thiE.

## Further reactions
* Thiamin monophosphate => Thiamine. Thiamin monophosphate + H2O <=> Thiamine + Orthophosphate (R02135, EC 3.1.3.100). Catalysed by ribosome biogenesis GTPase / thiamine phosphate phosphatase: rsgA (PCA10_51900).
* Thiamin diphosphate => Thiamin monophosphate. Thiamin diphosphate + H2O <=> Thiamin monophosphate + Orthophosphate (R00615, EC 3.6.1.-). Catalysed by ribosome biogenesis GTPase / thiamine phosphate phosphatase: rsgA.
* Thiamin diphosphate => Thiamin triphosphate. Thiamin diphosphate + ADP <=> Thiamin triphosphate + AMP (R11319, EC 2.7.4.3). Catalysed by adenylate kinase: adk (PCA10_45710).
* Thiamine => 4-Amino-5-hydroxymethyl-2-methylpyrimidine + 5-(2-Hydroxyethyl)-4-methylthiazole. Thiamine + H2O <=> 4-Amino-5-hydroxymethyl-2-methylpyrimidine + 5-(2-Hydroxyethyl)-4-methylthiazole + H+ (R02133, EC 3.5.99.2). Catalysed by thiaminase (transcriptional activator TenA): PCA10_17890.
* 4-Amino-5-aminomethyl-2-methylpyrimidine => 4-Amino-5-hydroxymethyl-2-methylpyrimidine. 4-Amino-5-aminomethyl-2-methylpyrimidine + H2O <=> 4-Amino-5-hydroxymethyl-2-methylpyrimidine + Ammonia (R09993, EC 3.5.99.2). Catalysed by thiaminase (transcriptional activator TenA): PCA10_17890.
* D-Glyceraldehyde 3-phosphate + Pyruvate => 1-Deoxy-D-xylulose 5-phosphate. Pyruvate + D-Glyceraldehyde 3-phosphate <=> 1-Deoxy-D-xylulose 5-phosphate + CO2 (R05636, EC 2.2.1.7). Catalysed by 1-deoxy-D-xylulose-5-phosphate synthase: dxs (PCA10_06860).
* [Enzyme]-cysteine + L-Cysteine => [Enzyme]-S-sulfanylcysteine. [Enzyme]-cysteine + L-Cysteine <=> [Enzyme]-S-sulfanylcysteine + L-Alanine (R07460, EC 2.8.1.7). Catalysed by cysteine desulfurase: iscS (PCA10_11340).

## Compounds on the reference map, across all species
NAD+; Pyridoxal phosphate; Pyruvate; Glycine; Thiamin diphosphate; L-Tyrosine; L-Cysteine; D-Glyceraldehyde 3-phosphate; Thiamine; Thiamin monophosphate; 4-Amino-5-hydroxymethyl-2-methylpyrimidine; Thiamine acetic acid; Thiamin triphosphate; Aminoimidazole ribotide; 5-(2-Hydroxyethyl)-4-methylthiazole; 4-Methyl-5-(2-phosphooxyethyl)thiazole; 4-Amino-2-methyl-5-(phosphooxymethyl)pyrimidine; 4-Amino-5-hydroxymethyl-2-methylpyrimidine diphosphate; Thiamine aldehyde; 1-Deoxy-D-xylulose 5-phosphate; Iminoglycine; Sulfur-carrier protein; [Enzyme]-cysteine; [Enzyme]-S-sulfanylcysteine; Adenylyl-[sulfur-carrier protein]; Thiocarboxy-[sulfur-carrier protein]; N-Formyl-4-amino-5-aminomethyl-2-methylpyrimidine; 2-[(2R,5Z)-2-Carboxy-4-methylthiazol-5(2H)-ylidene]ethyl phosphate; 2-(2-Carboxy-4-methylthiazol-5-yl)ethyl phosphate; 4-Amino-5-aminomethyl-2-methylpyrimidine; ADP-5-ethyl-4-methylthiazole-2-carboxylate

This pathway is Thiamine metabolism - Metapseudomonas resinovorans.
KEGG pathway pre00730
Class: Metabolism > Metabolism of cofactors and vitamins

## Related pathways
* Glycolysis / Gluconeogenesis; Purine metabolism; Glycine, serine and threonine metabolism; Cysteine and methionine metabolism; Phenylalanine, tyrosine and tryptophan biosynthesis; Vitamin B6 metabolism
